Phenylacetate degradation in Streptomyces violaceus subsp. violarus

Class: Aromatic compound metabolism. Proteins placed by automatic annotation (unreviewed entries).

Member: phenylacetate--CoA ligase (EC 6.2.1.30). Genes: FHS41_005265 (A0A7W4ZU67)
  2-phenylacetate + ATP + CoA = phenylacetyl-CoA + AMP + diphosphate [RHEA:20956]
